Oxidative Phosphorylation in Steroidobacter denitrificans DSM 18526
Subsystem of EMBL GEMs Steroidobacter denitrificans DSM 18526, a genome-scale metabolic model of Steroidobacter denitrificans DSM 18526. It holds 14 reactions and 27 genes.
The model file names no subsystems; reactions are grouped by the subsystem or pathway that their identifiers have in BiGG, VMH, KEGG or MetaCyc, so a group may be only a fragment of its pathway.

1. Glycerol-3-phosphate dehydrogenase (ubiquinone-8) (G3PD5)
   Glycerol 3-phosphate + Ubiquinone-8 -> Dihydroxyacetone phosphate + Ubiquinol-8  (cytosol)
   Genes: WP_083536473.1

2. NADPH Quinone Reductase (Ubiquinone-8) (NADPHQR2)
   H+ + NADPH + Ubiquinone-8 -> NADP+ + Ubiquinol-8  (cytosol)
   Genes: WP_066923563.1

3. NAD transhydrogenase (NADTRHD), EC 1.6.1.3
   NAD+ + NADPH -> NADH + NADP+  (cytosol)
   Genes: WP_066922469.1

4. Nitrate reductase (Ubiquinol-8) (NO3R1)
   2 H+ [cytosol] + Nitrate [cytosol] + Ubiquinol-8 [cytosol] -> H2O [cytosol] + Nitrite [cytosol] + Ubiquinone-8 [cytosol] + 2 H+ [extracellular space]
   Genes: WP_066921153.1 and WP_066921154.1 and WP_066921156.1 and WP_066921158.1

5. Nitrate reductase (Ubiquinol-8) (periplasm) (NO3R1pp)
   2 H+ [cytosol] + Nitrate [cytosol] + Ubiquinol-8 [cytosol] -> H2O [cytosol] + Nitrite [cytosol] + Ubiquinone-8 [cytosol] + 2 H+ [periplasm]
   Genes: WP_066921153.1 and WP_066921154.1 and WP_066921156.1 and WP_066921158.1

6. QRr
   H+ + NADPH + Ubiquinone -> NADP+ + Ubiquinol  (cytosol)
   Genes: WP_066923284.1

7. Thioredoxin reductase (NADPH) (TRDR), EC 1.8.1.9
   H+ + NADPH + Oxidized thioredoxin -> NADP+ + Reduced thioredoxin  (cytosol)
   Genes: WP_066918299.1 or WP_066918336.1 or WP_066918506.1 or WP_066920492.1 or WP_066921901.1 or WP_083536853.1 or (WP_066920492.1 and WP_066921548.1) or (WP_066920492.1 and WP_066921901.1)

8. CYO1a
   2 H+ [cytosol] + 2 Ferricytochrome c [cytosol] + Ubiquinol [cytosol] -> 2 H+ [extracellular space] + 2 Ferrocytochrome c C42H53FeN8O6S2 [cytosol] + Ubiquinone [cytosol]

9. CYO1b
   0.5 O2 + 2 Ferrocytochrome c C42H53FeN8O6S2 -> H2O + 2 Ferricytochrome c  (cytosol)
   Genes: (WP_066922514.1 and WP_066922516.1 and WP_066923595.1 and WP_083537078.1) or (WP_066922721.1 and WP_066922723.1 and WP_083536377.1 and WP_083536378.1)

10. CYO1 KT (CYO1_KT)
   2 H+ [cytosol] + Ubiquinol-8 [cytosol] + 2 Ferricytochrome c [cytosol] -> Ubiquinone-8 [cytosol] + 2 H+ [periplasm] + 2 Ferrocytochrome c C42H53FeN8O6S2 [cytosol]
   Genes: WP_066918643.1 and WP_066922753.1 and WP_083536394.1

11. NADH dehydrogenase (menaquinone-8 & 0 protons) (NADH10)
   H+ + Menaquinone 8 + NADH -> Menaquinol 8 + NAD+  (cytosol)
   Genes: WP_066918965.1

12. Nitrate reductase (Menaquinol-8) (NO3R2)
   2 H+ [cytosol] + Menaquinol 8 [cytosol] + Nitrate [cytosol] -> H2O [cytosol] + Menaquinone 8 [cytosol] + Nitrite [cytosol] + 2 H+ [extracellular space]
   Genes: WP_066921153.1 and WP_066921154.1 and WP_066921156.1 and WP_066921158.1

13. NADPH Quinone Reductase (Menaquinone-8) (NADPHQR3)
   H+ + Menaquinone 8 + NADPH -> Menaquinol 8 + NADP+  (cytosol)
   Genes: WP_066918965.1

14. Nitrate reductase (Menaquinol-8) (periplasm) (NO3R2pp)
   2 H+ [cytosol] + Menaquinol 8 [cytosol] + Nitrate [cytosol] -> H2O [cytosol] + Menaquinone 8 [cytosol] + Nitrite [cytosol] + 2 H+ [periplasm]
   Genes: WP_066921153.1 and WP_066921154.1 and WP_066921156.1 and WP_066921158.1